Organism: Chlamydomonas reinhardtii
Source: MapMan bin assignment (MapMan 3, JGI v5.5)

Subgroup 1 (1):
CHLRE_17g738300v5

MapMan bin: protein > synthesis > ribosomal protein > eukaryotic > 60S subunit > unknown;protein
Parent bin: protein > synthesis > ribosomal protein > eukaryotic > 60S subunit
Child terms with annotated genes: protein > synthesis > ribosomal protein > eukaryotic > 60S subunit > unknown;protein > synthesis (1)
